# Pentose and glucuronate interconversions - Rothia amarae
KEGG pathway rama00040
Organism: Rothia amarae (Prokaryotes > Bacteria > Actinomycetota > Rothia)
Derived from the reference map by orthology, which does not show that the pathway is active here.
Only part of this genome's gene assignments is listed here.
Class: Metabolism > Carbohydrate metabolism

## Reactions
  D-Glucose 1-phosphate => UDP-glucose. UTP + D-Glucose 1-phosphate <=> Diphosphate + UDP-glucose (R00289, EC 2.7.7.9). Catalysed by UTP--glucose-1-phosphate uridylyltransferase: galU (IDM48_03485).
  D-Ribulose 5-phosphate <=> D-Xylulose 5-phosphate (R01529, EC 5.1.3.1). Catalysed by ribulose-phosphate 3-epimerase: rpe (IDM48_06810).
